A KEGG organism pathway
Organism: Mucilaginibacter mali (Prokaryotes > Bacteria > Bacteroidota > Mucilaginibacter)
Genes are placed on KEGG's reference pathway by orthology. The organism may not use every step.

## Reactions
- 3-Chloro-2-methyldienelactone => 3-Chloro-2-methylmaleylacetate. 3-Chloro-2-methyldienelactone + H2O <=> 3-Chloro-2-methylmaleylacetate (R09220, EC 3.1.1.45). Catalysed by carboxymethylenebutenolidase: HQ865_24190.
- 2-Chloro-5-methyl-cis-dienelactone => 2-Chloro-5-methylmaleylacetate. 2-Chloro-5-methyl-cis-dienelactone + H2O <=> 2-Chloro-5-methylmaleylacetate (R09222, EC 3.1.1.45). Catalysed by carboxymethylenebutenolidase: HQ865_24190.

## Compounds on the reference map, across all species
Succinyl-CoA; 4-Hydroxybenzoate; Benzoate; 3,4-Dihydroxybenzoate; Benzaldehyde; Benzoyl-CoA; Benzyl alcohol; 3-Hydroxybenzoate; 4-Hydroxybenzaldehyde; Toluene; 3-Cresol; 4-Cresol; o-Cresol; 4-Sulfobenzoate; 2,3-Dihydroxytoluene; 3-Hydroxybenzaldehyde; 3-Hydroxybenzyl alcohol; 3-Methyl-cis,cis-hexadienedioate; 3-Methylmuconolactone; 4-Methylmuconolactone; Toluene-cis-dihydrodiol; Toluene-4-sulfonate; 4-Sulfobenzyl alcohol; 4-Sulfobenzaldehyde; 4-Methylcatechol; Benzylsuccinate; Benzylsuccinyl-CoA; E-Phenylitaconyl-CoA; (2S)-[(R)-Hydroxy(phenyl)methyl]succinyl-CoA; (S)-2-Benzoylsuccinyl-CoA; 2,4-Dimethylphenol; 2,4-Dichlorotoluene; 4,6-Dichloro-3-methyl-cis-1,2-dihydroxycyclohexa-3,5-diene; 4,6-Dichloro-3-methylcatechol; 3,5-Dichloro-2-methylmuconate; 2-Chloro-5-methyl-cis-dienelactone; 2-Chloro-5-methylmaleylacetate; 5-Methylmaleylacetate; 2-Methyl-3-oxoadipate; 3,5-Dichloro-2-methylmuconolactone; 3-Chloro-2-methyldienelactone; 3-Chloro-2-methylmaleylacetate; 4-Methyl-3-oxoadipate-enol-lactone; 4-Methyl-3-oxoadipate; 4-Hydroxy-3-methylbenzaldehyde; 4-Hydroxy-3-methylbenzoate; 4-Hydroxyisophthalate

Name of this pathway: Toluene degradation - Mucilaginibacter mali
KEGG pathway mmab00623
Class: Metabolism > Xenobiotics biodegradation and metabolism

## Related pathways
- Benzoate degradation; Xylene degradation
